IMP biosynthesis via de novo pathway in Pseudoduganella violacea

Class: Purine metabolism. Proteins placed by automatic annotation (unreviewed entries).

Sub-pathway: IMP from 5-formamido-1-(5-phospho-D-ribosyl)imidazole-4-carboxamide
Step 1 of 1: IMP cyclohydrolase (EC 3.5.4.10); phosphoribosylaminoimidazolecarboxamide formyltransferase (EC 2.1.2.3). Genes: purH (FHS03_002163, A0A7W5B9M7)
  IMP + H2O = 5-formamido-1-(5-phospho-D-ribosyl)imidazole-4-carboxamide [RHEA:18445]
  (6R)-10-formyltetrahydrofolate + 5-amino-1-(5-phospho-beta-D-ribosyl)imidazole-4-carboxamide = 5-formamido-1-(5-phospho-D-ribosyl)imidazole-4-carboxamide + (6S)-5,6,7,8-tetrahydrofolate [RHEA:22192]

Sub-pathway: N(1)-(5-phospho-D-ribosyl)glycinamide from 5-phospho-alpha-D-ribose 1-diphosphate
Step 1 of 2: amidophosphoribosyltransferase (EC 2.4.2.14). Genes: purF (FHS03_002014, A0A7W5FTN8)
  5-phospho-beta-D-ribosylamine + L-glutamate + diphosphate = 5-phospho-alpha-D-ribose 1-diphosphate + L-glutamine + H2O [RHEA:14905]
Step 2 of 2: phosphoribosylamine--glycine ligase (EC 6.3.4.13). Genes: purD (FHS03_001051, A0A7W5FSR9)
  5-phospho-beta-D-ribosylamine + glycine + ATP = N(1)-(5-phospho-beta-D-ribosyl)glycinamide + ADP + phosphate + H(+) [RHEA:17453]

Sub-pathway: N(2)-formyl-N(1)-(5-phospho-D-ribosyl)glycinamide from N(1)-(5-phospho-D-ribosyl)glycinamide (10-formyl THF route)
Step 1 of 1: phosphoribosylglycinamide formyltransferase 1 (EC 2.1.2.2). Genes: purN (FHS03_000878, A0A7W5B7B1)
  N(1)-(5-phospho-beta-D-ribosyl)glycinamide + (6R)-10-formyltetrahydrofolate = N(2)-formyl-N(1)-(5-phospho-beta-D-ribosyl)glycinamide + (6S)-5,6,7,8-tetrahydrofolate + H(+) [RHEA:15053]

Sub-pathway: 5-amino-1-(5-phospho-D-ribosyl)imidazole from N(2)-formyl-N(1)-(5-phospho-D-ribosyl)glycinamide
Step 1 of 2: phosphoribosylformylglycinamidine synthase (EC 6.3.5.3). Genes: purL (FHS03_003037, A0A7W5FV88)
  N(2)-formyl-N(1)-(5-phospho-beta-D-ribosyl)glycinamide + L-glutamine + ATP + H2O = 2-formamido-N(1)-(5-O-phospho-beta-D-ribosyl)acetamidine + L-glutamate + ADP + phosphate + H(+) [RHEA:17129]
Step 2 of 2: phosphoribosylformylglycinamidine cyclo-ligase (EC 6.3.3.1). Genes: purM (FHS03_002797, A0A7W5BAT2)
  2-formamido-N(1)-(5-O-phospho-beta-D-ribosyl)acetamidine + ATP = 5-amino-1-(5-phospho-beta-D-ribosyl)imidazole + ADP + phosphate + H(+) [RHEA:23032]

Sub-pathway: 5-amino-1-(5-phospho-D-ribosyl)imidazole-4-carboxylate from 5-amino-1-(5-phospho-D-ribosyl)imidazole (N5-CAIR route)
Step 1 of 2: 5-(carboxyamino)imidazole ribonucleotide synthase (EC 6.3.4.18). Genes: purK (FHS03_002762, A0A7W5FUG0)
  5-amino-1-(5-phospho-beta-D-ribosyl)imidazole + hydrogencarbonate + ATP = 5-carboxyamino-1-(5-phospho-D-ribosyl)imidazole + ADP + phosphate + 2 H(+) [RHEA:19317]
Step 2 of 2: 5-(carboxyamino)imidazole ribonucleotide mutase (EC 5.4.99.18). Genes: purE (FHS03_002763, A0A7W5FV01)
  5-carboxyamino-1-(5-phospho-D-ribosyl)imidazole + H(+) = 5-amino-1-(5-phospho-D-ribosyl)imidazole-4-carboxylate [RHEA:13193]

Sub-pathway: 5-amino-1-(5-phospho-D-ribosyl)imidazole-4-carboxamide from 5-amino-1-(5-phospho-D-ribosyl)imidazole-4-carboxylate
Step 1 of 2: phosphoribosylaminoimidazolesuccinocarboxamide synthase (EC 6.3.2.6). Genes: purC (FHS03_002764, A0A7W5BAU9)
  5-amino-1-(5-phospho-D-ribosyl)imidazole-4-carboxylate + L-aspartate + ATP = (2S)-2-[5-amino-1-(5-phospho-beta-D-ribosyl)imidazole-4-carboxamido]succinate + ADP + phosphate + 2 H(+) [RHEA:22628]
Step 2 of 2: adenylosuccinate lyase (EC 4.3.2.2). Genes: FHS03_002922 (A0A7W5BB18)
  N(6)-(1,2-dicarboxyethyl)-AMP = fumarate + AMP [RHEA:16853]
  (2S)-2-[5-amino-1-(5-phospho-beta-D-ribosyl)imidazole-4-carboxamido]succinate = 5-amino-1-(5-phospho-beta-D-ribosyl)imidazole-4-carboxamide + fumarate [RHEA:23920]

Sub-pathway: formate from 10-formyl-5,6,7,8-tetrahydrofolate
Step 1 of 1: formyltetrahydrofolate deformylase (EC 3.5.1.10). Genes: purU (FHS03_001559, A0A7W5B8L0)
  (6R)-10-formyltetrahydrofolate + H2O = (6S)-5,6,7,8-tetrahydrofolate + formate + H(+) [RHEA:19833]
